Organism: Avicennia marina
Source: MapMan bin assignment (PLAZA 5.0)

Genes assigned to this bin (1):
- MSTRG.11496

MapMan bin: Cell cycle organisation > mitosis and meiosis > meiotic recombination > meiotic crossover > class I interference-sensitive crossover pathway > pachytene checkpoint protein (PCH2/CRC1)
Identifier: 13.3.5.5.1.7
Parent bin: Cell cycle organisation > mitosis and meiosis > meiotic recombination > meiotic crossover > class I interference-sensitive crossover pathway
